One subsystem of 1336250.3 (emmamglass/ProbioticsAndWomensHealth), a genome-scale metabolic model of Hallella seregens ATCC 51272: 13 reactions and 21 genes.
The model file names no subsystems; reactions are grouped by the subsystem or pathway that their identifiers have in BiGG, VMH, KEGG or MetaCyc, so a group may be only a fragment of its pathway.
Identifiers like pdt:Prede_0842 are KEGG genes, often of other species, which seem to stand in for this genome's matching genes.

- 2-Oxosuccinamate + H2O <-> NH3 + Oxaloacetate in the cytosol. 2-Oxosuccinamate amidohydrolase (EC 3.5.1.-, 3.5.1.3), encoded by pdt:Prede_0842.
- 2-Oxoglutarate + L-Aspartate <-> L-Glutamate + Oxaloacetate in the cytosol. 2-oxoglutarate-glutamate aminotransferase (EC 2.6.1.1), encoded by pho:PH0771 or pdt:Prede_0298 or pdt:Prede_0536.
- ATP + NH3 + L-Glutamate -> ADP + Phosphate + L-Glutamine + H+ in the cytosol. Glutamate-Ammonia Ligase (EC 6.3.1.2), encoded by pdt:Prede_1162 or pdt:Prede_1543.
- H2O + L-Glutamine -> NH3 + L-Glutamate in the cytosol. GLUN (EC 3.5.1.2, 3.5.1.38, 6.3.5.4), encoded by haxi:HAALTHF_04080n or pdt:Prede_2328 or pdt:Prede_2329.
- H2O + NADP + L-Glutamate <-> NADPH + NH3 + 2-Oxoglutarate + H+ in the cytosol. Glutamate Dehydrogenase 2 (EC 1.4.1.3, 1.4.1.4), encoded by pdt:Prede_0792 or pdt:Prede_1640 or pdt:Prede_0787 or pdt:Prede_0268 or mbj:KQ51_01037.
- 2-Oxoglutaramate + H2O <-> NH3 + 2-Oxoglutarate in the cytosol. 2-Oxoglutaramate amidohydrolase (EC 3.5.1.-, 3.5.1.111, 3.5.1.3), encoded by pdt:Prede_0842.
- NADP + 2 L-Glutamate <-> NADPH + 2-Oxoglutarate + L-Glutamine + H+ in the cytosol. GOGAT (EC 1.4.1.13), encoded by pdt:Prede_1640 or pdt:Prede_0787.
- L-Glutamine + D-fructose-6-phosphate <-> L-Glutamate + D-Glucosamine phosphate in the cytosol. Glucosamine--Fructose-6-Phosphate Aminotransferase (Isomerizing) (EC 2.6.1.16), encoded by pdt:Prede_1752.
- H2O + NAD + L-Alanine <-> NADH + NH3 + Pyruvate + H+ in the cytosol. L-Alanine:NAD+ oxidoreductase (deaminating) (EC 1.4.1.1), encoded by pdt:Prede_1746.
- ATP + L-Aspartate + Citrulline -> L-Argininosuccinate + PPi + AMP + 2 H+ in the cytosol. ARGSS (EC 6.3.4.5), encoded by pdt:Prede_0159 or bbg:BGIGA_320.
- L-Argininosuccinate <-> L-Arginine + Fumarate in the cytosol. 2-(Nomega-L-arginino)succinate arginine-lyase (fumarate-forming) (EC 4.3.2.1), encoded by pdt:Prede_1212.
- L-Asparagine + H2O -> NH3 + L-Aspartate in the cytosol. ASNN (EC 3.5.1.1, 3.5.1.38), encoded by pdt:Prede_2324.
- ATP + NH3 + L-Aspartate -> PPi + AMP + 2 H+ + L-Asparagine in the cytosol. L-Aspartate:ammonia ligase (AMP-forming) (EC 6.3.1.1, 6.3.5.4), encoded by pdt:Prede_0487.

Genes: pdt:Prede_1162, pdt:Prede_1543, pho:PH0771, pdt:Prede_0298, pdt:Prede_0536, pdt:Prede_0842, pdt:Prede_0792, pdt:Prede_1640, pdt:Prede_0787, pdt:Prede_0268, mbj:KQ51_01037, haxi:HAALTHF_04080n, pdt:Prede_2328, pdt:Prede_2329, pdt:Prede_1746, pdt:Prede_0159, bbg:BGIGA_320, pdt:Prede_2324, pdt:Prede_1212, pdt:Prede_1752, pdt:Prede_0487

Subsystem: Alanine, aspartate and glutamate metabolism